Organism: Leptospira neocaledonica. Proteins placed by automatic annotation (unreviewed entries).

Sub-pathway: S-adenosylmethioninamine from S-adenosyl-L-methionine
Step 1 of 1: adenosylmethionine decarboxylase (EC 4.1.1.50). Genes: speH (CH365_14325, A0A2M9ZX17)
  S-adenosyl-L-methionine + H(+) = S-adenosyl 3-(methylsulfanyl)propylamine + CO2 [RHEA:15981]

Pathway: S-adenosylmethioninamine biosynthesis (amine and polyamine biosynthesis) in Leptospira neocaledonica.
